Methane metabolism in unclassified Flavonifractor (metagenomic species pangenome msp_0442)
Subsystem of Gut microbiome atlas model msp_0442, a genome-scale metabolic model of unclassified Flavonifractor (metagenomic species pangenome msp_0442). It holds 6 reactions.
The model file names no subsystems; reactions are grouped by the subsystem or pathway that their identifiers have in BiGG, VMH, KEGG or MetaCyc, so a group may be only a fragment of its pathway.

1. rxn03644, EC 5.-.-.-
   D-arabino-6-Phospho-hex-3-ulose ⇌ D-fructose-6-phosphate  (cytosol)

2. ATP:D-fructose-6-phosphate 1-phosphotransferase (rxn00545), EC 2.7.1.11
   ATP + D-fructose-6-phosphate → ADP + D-fructose-1,6-bisphosphate  (cytosol)

3. D-Fructose-1,6-bisphosphate 1-phosphohydrolase (rxn00549), EC 3.1.3.11
   H2O + D-fructose-1,6-bisphosphate → Phosphate + H+ + D-fructose-6-phosphate  (cytosol)

4. D-Fructose-1,6-bisphosphate D-glyceraldehyde-3-phosphate-lyase (rxn00786), EC 4.1.2.13
   D-fructose-1,6-bisphosphate ⇌ Glycerone-phosphate + Glyceraldehyde3-phosphate  (cytosol)

5. rxn07849, EC 1.2.99.5
   H2O + Formylmethanofuran ⇌ Formate + Methanofuran  (cytosol)

6. Formate:NADP+ oxidoreductase (rxn00103), EC 1.2.1.43
   NADP + Formate → NADPH + CO2  (cytosol)